MapMan bin: Cell cycle organisation > DNA replication > endoreduplication > somatic DNA topoisomerase VI complex
Species: Vaccinium macrocarpon
Database: MapMan bin assignment (PLAZA 5.0)
Identifier: 13.2.6.1
Parent bin: Cell cycle organisation > DNA replication > endoreduplication
Child terms with annotated genes: Cell cycle organisation > DNA replication > endoreduplication > somatic DNA topoisomerase VI complex > subunit TOP6A (1)

Cell cycle organisation > DNA replication > endoreduplication > somatic DNA topoisomerase VI complex > subunit TOP6A (1):
vmacro20070
